MapMan bin: Amino acid metabolism > biosynthesis > glutamate family > glutamate-derived amino acids > ornithine > N2-acetylornithine:glutamate acetyltransferase
Species: Tripterygium wilfordii
Database: MapMan bin assignment (PLAZA 5.0)
Identifier: 4.1.1.1.1.5
Parent bin: Amino acid metabolism > biosynthesis > glutamate family > glutamate-derived amino acids > ornithine

Genes assigned to this bin (1):
- TWI74G1158
